Organism: Trochodendron aralioides
Source: MapMan bin assignment (PLAZA 5.0)

Genes assigned to this bin (4):
TAR374G1371, TAR622G1203, TAR629G1157, TAR629G2673

MapMan bin: RNA processing > RNA surveillance > mRNA deadenylation-dependent decay > mRNA decapping complex > regulatory component DCP5
Identifier: 16.4.2.2.3
Parent bin: RNA processing > RNA surveillance > mRNA deadenylation-dependent decay > mRNA decapping complex
